AMP biosynthesis via salvage pathway in Planctopirus ephydatiae

Class: Purine metabolism. Proteins placed by automatic annotation (unreviewed entries).

Sub-pathway: AMP from ADP
Step 1 of 1: adenylate kinase (EC 2.7.4.3). Genes: adk_1 (Spb1_16840, A0A518GMH0), adk_2 (Spb1_37240, A0A518GT94)
  AMP + ATP = 2 ADP [RHEA:12973]

Sub-pathway: AMP from adenine
Step 1 of 1: adenine phosphoribosyltransferase (EC 2.4.2.7). Genes: apt (Spb1_02870, A0A518GIK2)
  AMP + diphosphate = 5-phospho-alpha-D-ribose 1-diphosphate + adenine [RHEA:16609]
